NAD(+) biosynthesis in Crucibulum laeve

Class: Cofactor biosynthesis. Proteins placed by automatic annotation (unreviewed entries).

Sub-pathway: nicotinate D-ribonucleotide from nicotinate
Step 1 of 1: nicotinate phosphoribosyltransferase (EC 6.3.4.21). Genes: BDQ12DRAFT_482361 (A0A5C3M5A5)
  5-phospho-alpha-D-ribose 1-diphosphate + nicotinate + ATP + H2O = nicotinate beta-D-ribonucleotide + ADP + phosphate + diphosphate [RHEA:36163]

Sub-pathway: quinolinate from L-kynurenine
Step 1 of 3: kynurenine 3-monooxygenase (EC 1.14.13.9). Genes: BNA4 (BDQ12DRAFT_662862, A0A5C3MD44)
  L-kynurenine + NADPH + O2 + H(+) = 3-hydroxy-L-kynurenine + NADP(+) + H2O [RHEA:20545]
Step 2 of 3: kynureninase (EC 3.7.1.3). Genes: BNA5 (BDQ12DRAFT_676611, A0A5C3MB57)
  L-kynurenine + H2O = anthranilate + L-alanine + H(+) [RHEA:16813]
  3-hydroxy-L-kynurenine + H2O = 3-hydroxyanthranilate + L-alanine + H(+) [RHEA:25143]
Step 3 of 3: 3-hydroxyanthranilate 3,4-dioxygenase (EC 1.13.11.6). Genes: BNA1 (BDQ12DRAFT_689292, A0A5C3LRI0)
  3-hydroxyanthranilate + O2 = (2Z,4Z)-2-amino-3-carboxymuconate 6-semialdehyde [RHEA:17953]

Sub-pathway: nicotinate D-ribonucleotide from quinolinate
Step 1 of 1: nicotinate-nucleotide diphosphorylase (carboxylating) (EC 2.4.2.19). Genes: BDQ12DRAFT_675411 (A0A5C3MID8)
  nicotinate beta-D-ribonucleotide + CO2 + diphosphate = quinolinate + 5-phospho-alpha-D-ribose 1-diphosphate + 2 H(+) [RHEA:12733]

Sub-pathway: deamido-NAD(+) from nicotinate D-ribonucleotide
Step 1 of 1: nicotinate-nucleotide adenylyltransferase (EC 2.7.7.18); nicotinamide-nucleotide adenylyltransferase (EC 2.7.7.1). Genes: BDQ12DRAFT_673786 (A0A5C3MJP8)
  nicotinate beta-D-ribonucleotide + ATP + H(+) = deamido-NAD(+) + diphosphate [RHEA:22860]
  beta-nicotinamide D-ribonucleotide + ATP + H(+) = diphosphate + NAD(+) [RHEA:21360]

Sub-pathway: NAD(+) from deamido-NAD(+) (L-Gln route)
Step 1 of 1: NAD(+) synthase (glutamine-hydrolyzing) (EC 6.3.5.1). Genes: BDQ12DRAFT_698028 (A0A5C3M5G3)
  deamido-NAD(+) + L-glutamine + ATP + H2O = L-glutamate + AMP + diphosphate + NAD(+) + H(+) [RHEA:24384]
